XMP biosynthesis via de novo pathway in Halorhodospira halophila SL1

Class: Purine metabolism. Proteins placed by automatic annotation (unreviewed entries).

Sub-pathway: XMP from IMP
Step 1 of 1: IMP dehydrogenase (EC 1.1.1.205). Genes: guaB (Hhal_1682, A1WXN4)
  IMP + NAD(+) + H2O = XMP + NADH + H(+) [RHEA:11708]
